Pyridoxal 5'-phosphate biosynthesis in Paenibacillus montanisoli

Class: Cofactor biosynthesis. Proteins placed by automatic annotation (unreviewed entries).

Member: pyridoxal 5'-phosphate synthase (glutamine hydrolyzing) (EC 4.3.3.6). Genes: pdxS (DL346_26875, A0A328U0J2)
  aldehydo-D-ribose 5-phosphate + D-glyceraldehyde 3-phosphate + L-glutamine = pyridoxal 5'-phosphate + L-glutamate + phosphate + 3 H2O + H(+) [RHEA:31507]
Member: pyridoxal 5'-phosphate synthase (glutamine hydrolyzing) (EC 4.3.3.6); glutaminase (EC 3.5.1.2). Genes: pdxT (DL346_26880, A0A328U054)
  aldehydo-D-ribose 5-phosphate + D-glyceraldehyde 3-phosphate + L-glutamine = pyridoxal 5'-phosphate + L-glutamate + phosphate + 3 H2O + H(+) [RHEA:31507]
  L-glutamine + H2O = L-glutamate + NH4(+) [RHEA:15889]
